Inorganic Ion Transport and Metabolism in Sporomusa sphaeroides DSM 2875
Subsystem of EMBL GEMs Sporomusa sphaeroides DSM 2875, a genome-scale metabolic model of Sporomusa sphaeroides DSM 2875. It holds 37 reactions and 26 genes.
The model file names no subsystems; reactions are grouped by the subsystem or pathway that their identifiers have in BiGG, VMH, KEGG or MetaCyc, so a group may be only a fragment of its pathway.

- H+ [cytosol] + 2 Chloride [periplasm] => 2 Chloride [cytosol] + H+ [periplasm]. Chloride transport out via proton antiport (2:1) (periplasm), encoded by SPSPH_RS06175.
- Reduced FMN + Isethionic acid + O2 => FMN + Glycolaldehyde + H+ + H2O + Sulfite in the cytosol. FMNH2-dependent monooxygenase (EC 1.14.14.5), no gene assigned.
- Ethanesulfonate + Reduced FMN + O2 => Acetaldehyde + FMN + H+ + H2O + Sulfite in the cytosol. FMNH2-dependent monooxygenase (ethanesulfonate), no gene assigned.
- Butanesulfonate + Reduced FMN + O2 => Butanal + FMN + H+ + H2O + Sulfite in the cytosol. FMNH2-dependent monooxygenase (butanesulfonate) (EC 1.14.14.5), no gene assigned.
- Reduced FMN + O2 + Sulfoacetate => FMN + Glyoxylate + H+ + H2O + Sulfite in the cytosol. FMNH2-dependent monooxygenase (sulfoacetate), no gene assigned.
- ATP [cytosol] + H2O [cytosol] + Fe(III)dicitrate [periplasm] => ADP [cytosol] + 2 Citrate [cytosol] + Fe3+ [cytosol] + H+ [cytosol] + Phosphate [cytosol]. Iron transport from ferric-dicitrate via ABC system (periplasm), no gene assigned.
- ATP [cytosol] + H2O [cytosol] + Hg2+ [cytosol] => ADP [cytosol] + H+ [cytosol] + Phosphate [cytosol] + Hg2+ [periplasm]. Mercury (Hg+2) ABC transporter (periplasm), encoded by WP_083945738.1.
- Hg2+ [cytosol] + H+ [periplasm] => H+ [cytosol] + Hg2+ [periplasm]. Mercury (Hg+2) transport out via proton antiport (periplasm), encoded by SPSPH_RS04950 or SPSPH_RS22865.
- Potassium [cytosol] + H+ [periplasm] => H+ [cytosol] + Potassium [periplasm]. Potassium transport out via proton antiport (periplasm), encoded by WP_083945689.1.
- ATP [cytosol] + H2O [cytosol] + Magnesium [periplasm] => ADP [cytosol] + H+ [cytosol] + Magnesium [cytosol] + Phosphate [cytosol]. Magnesium (Mg+2) ABC transporter (ubtake, periplasm) (EC 3.6.3.2), encoded by SPSPH_RS01175 or WP_075756028.1 or mgtA.
- ATP [cytosol] + H2O [cytosol] + Molybdate [periplasm] => ADP [cytosol] + H+ [cytosol] + Molybdate [cytosol] + Phosphate [cytosol]. Molybdate transport via ABC system (periplasm) (EC 3.6.3.29), encoded by SPSPH_RS04175 and cysT and SPSPH_RS04190 and WP_075755948.1.
- Nitrous oxide [periplasm] <=> Nitrous oxide [cytosol]. Nitrious oxide transport (diffusion), spontaneous (no gene).
- Ammonium [periplasm] <=> Ammonium [cytosol]. Ammonia reversible transport (periplasm), spontaneous (no gene).
- H+ [periplasm] + Phosphate [periplasm] <=> H+ [cytosol] + Phosphate [cytosol]. Phosphate reversible transport via symport (periplasm), encoded by SPSPH_RS01225.
- ATP [cytosol] + H2O [cytosol] + Sulfate [periplasm] => ADP [cytosol] + H+ [cytosol] + Phosphate [cytosol] + Sulfate [cytosol]. Sulfate transport via ABC system (periplasm) (EC 3.6.3.25), encoded by SPSPH_RS04175 and cysT and SPSPH_RS04190 and WP_075755948.1.
- ATP [cytosol] + H2O [cytosol] + Thiosulfate [periplasm] => ADP [cytosol] + H+ [cytosol] + Phosphate [cytosol] + Thiosulfate [cytosol]. Thiosulfate transport via ABC system (periplasm) (EC 3.6.3.25), encoded by SPSPH_RS04175 and cysT and SPSPH_RS04190 and WP_075755948.1.
- ATP [cytosol] + Cadmium [cytosol] + H2O [cytosol] => ADP [cytosol] + H+ [cytosol] + Phosphate [cytosol] + Cadmium [periplasm]. Cadmium (Cd+2) ABC transporter (periplasm) (EC 3.6.3.46), encoded by WP_083945738.1.
- Cadmium [periplasm] => Cadmium [cytosol]. Cadmium (+2) transport in via permease (no H+), encoded by zupT.
- Cadmium [cytosol] + H+ [periplasm] => H+ [cytosol] + Cadmium [periplasm]. Cadmium (Cd+2) transport out via proton antiport (periplasm), encoded by SPSPH_RS04950 or SPSPH_RS22865.
- ATP [cytosol] + Co2+ [cytosol] + H2O [cytosol] => ADP [cytosol] + H+ [cytosol] + Phosphate [cytosol] + Co2+ [periplasm]. Cobalt (Co+2) ABC transporter (periplasm), encoded by WP_083945738.1.
- Co2+ [periplasm] => Co2+ [cytosol]. Cobalt transport in via permease (no H+), encoded by zupT.
- Co2+ [cytosol] + H+ [periplasm] => H+ [cytosol] + Co2+ [periplasm]. Cobalt (Co+2) transport out via proton antiport (periplasm), encoded by SPSPH_RS04950 or SPSPH_RS22865.
- ATP [cytosol] + Cu2+ [cytosol] + H2O [cytosol] => ADP [cytosol] + H+ [cytosol] + Phosphate [cytosol] + Cu2+ [periplasm]. Copper (Cu+2) ABC transporter (periplasm) (EC 3.6.3.4), encoded by WP_083945738.1.
- Cu2+ [periplasm] => Cu2+ [cytosol]. Copper transport in via permease (no H+), encoded by zupT.
- ATP [cytosol] + H2O [cytosol] + Fe2+ [periplasm] => ADP [cytosol] + Fe2+ [cytosol] + H+ [cytosol] + Phosphate [cytosol]. Iron (II) transport via ABC system (periplasm), encoded by SPSPH_RS13690.
- Fe2+ [cytosol] + H+ [periplasm] => H+ [cytosol] + Fe2+ [periplasm]. Iron (Fe+2) transport out via proton antiport (periplasm), encoded by SPSPH_RS04950 or SPSPH_RS22865.
- Fe2+ [periplasm] => Fe2+ [cytosol]. Iron (+2) transport in via permease (no H+), encoded by zupT.
- Mn2+ [cytosol] + H+ [periplasm] => H+ [cytosol] + Mn2+ [periplasm]. Manganese (Mn+2) transport out via proton antiport (periplasm), encoded by SPSPH_RS04950 or SPSPH_RS22865.
- Mn2+ [periplasm] => Mn2+ [cytosol]. Manganese transport in via permease (no H+), encoded by zupT.
- ATP [cytosol] + H2O [cytosol] + Mn2+ [periplasm] => ADP [cytosol] + H+ [cytosol] + Mn2+ [cytosol] + Phosphate [cytosol]. Manganese Mn2 transport via ABC system periplasm (EC 3.6.3.35), encoded by SPSPH_RS07675 and SPSPH_RS07690 and SPSPH_RS16250.
- ATP [cytosol] + H2O [cytosol] + Nickel [cytosol] => ADP [cytosol] + H+ [cytosol] + Phosphate [cytosol] + Nickel [periplasm]. Nickle (Ni+2) ABC transporter (periplasm) (EC 3.6.3.24), encoded by WP_083945738.1.
- ATP [cytosol] + H2O [cytosol] + Nickel [periplasm] => ADP [cytosol] + H+ [cytosol] + Nickel [cytosol] + Phosphate [cytosol]. Nickel transport via ABC system (uptake, periplasm) (EC 3.6.3.24), encoded by mgtA or (SPSPH_RS18085 and cbiQ and SPSPH_RS18095) or (SPSPH_RS12530 and nikA and nikB and SPSPH_RS17920 and nikC).
- Nickel [cytosol] + H+ [periplasm] => H+ [cytosol] + Nickel [periplasm]. Nickle (Ni+2) transport out via proton antiport (periplasm), encoded by SPSPH_RS04950 or SPSPH_RS22865.
- ATP [cytosol] + H2O [cytosol] + Zinc [cytosol] => ADP [cytosol] + H+ [cytosol] + Phosphate [cytosol] + Zinc [periplasm]. Zinc (Zn+2) ABC transporter, efflux (periplasm) (EC 3.6.3.5), encoded by WP_083945738.1.
- Zinc [periplasm] => Zinc [cytosol]. Zinc transport in via permease (no H+), encoded by zupT.
- Zinc [cytosol] + H+ [periplasm] => H+ [cytosol] + Zinc [periplasm]. Zinc (Zn+2) transport out via proton antiport (periplasm), encoded by SPSPH_RS04950 or SPSPH_RS22865.
- ATP [cytosol] + H2O [cytosol] + Zinc [periplasm] => ADP [cytosol] + H+ [cytosol] + Phosphate [cytosol] + Zinc [cytosol]. Zinc (Zn+2) transport via ABC system (periplasm) (EC 3.6.3.5), encoded by SPSPH_RS07675 and SPSPH_RS07690 and SPSPH_RS16250.

Genes: WP_083945738.1, SPSPH_RS04950, SPSPH_RS22865, zupT, SPSPH_RS06175, SPSPH_RS13690, WP_083945689.1, SPSPH_RS01175, WP_075756028.1, mgtA, SPSPH_RS07675, SPSPH_RS07690, SPSPH_RS16250, SPSPH_RS04175, cysT, SPSPH_RS04190, WP_075755948.1, SPSPH_RS18085, cbiQ, SPSPH_RS18095, SPSPH_RS12530, nikA, nikB, SPSPH_RS17920, nikC, SPSPH_RS01225